# Amino sugar and nucleotide sugar metabolism - Corynebacterium riegelii
KEGG pathway crie00520
Organism: Corynebacterium riegelii (Prokaryotes > Bacteria > Actinomycetota > Corynebacterium)
Projected from a reference pathway through KEGG orthologs, so not all of it need apply to this organism.
Only part of this genome's gene assignments is listed here.
Class: Metabolism > Glycan biosynthesis and metabolism

UDP-MurNAc biosynthesis, Fru-6P => UDP-MurNAc (module M00995, complete in this genome)
1) D-Fructose 6-phosphate => D-Glucosamine 6-phosphate. L-Glutamine + D-Fructose 6-phosphate <=> L-Glutamate + D-Glucosamine 6-phosphate (R00768, EC 2.6.1.16). Catalysed by glutamine---fructose-6-phosphate transaminase (isomerizing): AK829_08045.
2) D-Glucosamine 6-phosphate <=> alpha-D-Glucosamine 1-phosphate. alpha-D-Glucosamine 1-phosphate <=> D-Glucosamine 6-phosphate (R02060, EC 5.4.2.10). Catalysed by phosphoglucosamine mutase: AK829_07795.
3) alpha-D-Glucosamine 1-phosphate => N-Acetyl-alpha-D-glucosamine 1-phosphate. Acetyl-CoA + alpha-D-Glucosamine 1-phosphate <=> CoA + N-Acetyl-alpha-D-glucosamine 1-phosphate (R05332, EC 2.3.1.157). Catalysed by bifunctional UDP-N-acetylglucosamine pyrophosphorylase / glucosamine-1-phosphate N-acetyltransferase: glmU (AK829_05635).
4) N-Acetyl-alpha-D-glucosamine 1-phosphate => UDP-N-acetyl-alpha-D-glucosamine. UTP + N-Acetyl-alpha-D-glucosamine 1-phosphate <=> Diphosphate + UDP-N-acetyl-alpha-D-glucosamine (R00416, EC 2.7.7.23). Catalysed by bifunctional UDP-N-acetylglucosamine pyrophosphorylase / glucosamine-1-phosphate N-acetyltransferase: glmU.
5) UDP-N-acetyl-alpha-D-glucosamine => UDP-N-acetyl-3-(1-carboxyvinyl)-D-glucosamine. Phosphoenolpyruvate + UDP-N-acetyl-alpha-D-glucosamine <=> UDP-N-acetyl-3-(1-carboxyvinyl)-D-glucosamine + Orthophosphate (R00660, EC 2.5.1.7). Catalysed by UDP-N-acetylglucosamine 1-carboxyvinyltransferase: AK829_12085.
6) UDP-N-acetyl-3-(1-carboxyvinyl)-D-glucosamine => UDP-N-acetylmuramate. UDP-N-acetylmuramate + NAD+ <=> UDP-N-acetyl-3-(1-carboxyvinyl)-D-glucosamine + NADH + H+ (R03191, EC 1.3.1.98). Catalysed by UDP-N-acetylmuramate dehydrogenase: murB (AK829_08800). Alternatively: UDP-N-acetylmuramate + NADP+ <=> UDP-N-acetyl-3-(1-carboxyvinyl)-D-glucosamine + NADPH + H+ (R03192, EC 1.3.1.98). Catalysed by UDP-N-acetylmuramate dehydrogenase: murB.

UDP-Glc biosynthesis, Glc => UDP-Glc (module M00549, complete in this genome)
1) alpha-D-Glucose => alpha-D-Glucose 6-phosphate. ATP + alpha-D-Glucose <=> ADP + alpha-D-Glucose 6-phosphate (R01786, EC 2.7.1.2). Catalysed by glucokinase: AK829_01465. Alternatively: Polyphosphate + alpha-D-Glucose <=> Polyphosphate + alpha-D-Glucose 6-phosphate (R02189, EC 2.7.1.63). Catalysed by polyphosphate glucokinase: AK829_02645.
2) alpha-D-Glucose 6-phosphate <=> D-Glucose 1-phosphate. D-Glucose 1-phosphate <=> alpha-D-Glucose 6-phosphate (R00959, EC 5.4.2.2). Catalysed by phosphoglucomutase: AK829_00030.
3) D-Glucose 1-phosphate <=> UDP-glucose. UTP + D-Glucose 1-phosphate <=> Diphosphate + UDP-glucose (R00289, EC 2.7.7.9). Catalysed by UTP--glucose-1-phosphate uridylyltransferase: AK829_05940.

GDP-Man biosynthesis, Fru-6P => GDP-Man (module M01000, complete in this genome)
1) D-Fructose 6-phosphate <=> D-Mannose 6-phosphate. D-Mannose 6-phosphate <=> D-Fructose 6-phosphate (R00772, EC 5.3.1.8). Catalysed by mannose-6-phosphate isomerase: AK829_07125.
2) D-Mannose 6-phosphate <=> D-Mannose 1-phosphate (R01818, EC 5.4.2.8). Catalysed by phosphomannomutase: AK829_00225, manB (AK829_07130).
3) D-Mannose 1-phosphate <=> GDP-mannose. GTP + D-Mannose 1-phosphate <=> Diphosphate + GDP-mannose (R00885, EC 2.7.7.13). Catalysed by mannose-1-phosphate guanylyltransferase: AK829_07150.

UDP-Galf biosynthesis, UDP-Glc => UDP-Galf (module M01004, complete in this genome)
1) UDP-glucose <=> UDP-alpha-D-galactose (R00291, EC 5.1.3.2). Catalysed by UDP-glucose 4-epimerase: AK829_02595, AK829_08630.
2) UDP-alpha-D-galactose <=> UDP-alpha-D-galactofuranose (R00505, EC 5.4.99.9). Catalysed by UDP-galactopyranose mutase: AK829_10735.

Further reactions
- UDP-glucose => UDP-glucuronate. UDP-glucose + H2O + 2 NAD+ <=> UDP-glucuronate + 2 NADH + 2 H+ (R00286, EC 1.1.1.22). Catalysed by UDPglucose 6-dehydrogenase: AK829_11055.
- alpha-D-Galactose => alpha-D-Galactose 1-phosphate. ATP + alpha-D-Galactose <=> ADP + alpha-D-Galactose 1-phosphate (R01092, EC 2.7.1.6). Catalysed by galactokinase: AK829_01165.
- D-Glucosamine 6-phosphate => D-Fructose 6-phosphate. D-Glucosamine 6-phosphate + H2O <=> D-Fructose 6-phosphate + Ammonia (R00765, EC 3.5.99.6). Catalysed by glucosamine-6-phosphate deaminase: AK829_02525.
- UDP-N-acetyl-alpha-D-glucosamine <=> UDP-N-acetyl-D-mannosamine (R00420, EC 5.1.3.14). Catalysed by UDP-N-acetylglucosamine 2-epimerase (non-hydrolysing): AK829_00840.
- Chitobiose => N-Acetyl-D-glucosamine. Chitobiose + H2O <=> 2 N-Acetyl-D-glucosamine (R00022, EC 3.2.1.52). Catalysed by beta-N-acetylhexosaminidase: AK829_10985.
- alpha-D-Glucose 6-phosphate <=> beta-D-Fructose 6-phosphate (R02740, EC 5.3.1.9). Catalysed by glucose-6-phosphate isomerase: AK829_06070.
- alpha-D-Glucose 6-phosphate <=> D-Fructose 6-phosphate (R13199, EC 5.3.1.9). Catalysed by glucose-6-phosphate isomerase: AK829_06070.
- D-Glucose 1-phosphate <=> ADP-glucose. ATP + D-Glucose 1-phosphate <=> Diphosphate + ADP-glucose (R00948, EC 2.7.7.27). Catalysed by glucose-1-phosphate adenylyltransferase: AK829_04985.
- D-Glucose 1-phosphate => dTDP-glucose. dTTP + D-Glucose 1-phosphate <=> Diphosphate + dTDP-glucose (R02328, EC 2.7.7.24). Catalysed by glucose-1-phosphate thymidylyltransferase: AK829_08905.
- UDP-glucose => UDP-6-sulfoquinovose. UDP-glucose + Sulfite <=> UDP-6-sulfoquinovose + H2O (R05775, EC 3.13.1.1). Catalysed by UDP-sulfoquinovose synthase: AK829_05745.
- UDP-L-arabinose <=> UDP-L-arabinofuranose (R09009, EC 5.4.99.9). Catalysed by UDP-galactopyranose mutase: AK829_10735.

Modules complete in this genome
- UDP-Glc biosynthesis, Glc => UDP-Glc (M00549)
- UDP-GlcNAc biosynthesis, prokaryotes, Fru-6P => UDP-GlcNAc (M00909)
- UDP-MurNAc biosynthesis, Fru-6P => UDP-MurNAc (M00995)
- UDP-Galf biosynthesis, UDP-Glc => UDP-Galf (M01004)
- GDP-Man biosynthesis, Fru-6P => GDP-Man (M01000)
